Inorganic Ion Transport and Metabolism in Deinococcus geothermalis DSM 11300
Subsystem of EMBL GEMs Deinococcus geothermalis DSM 11300, a genome-scale metabolic model of Deinococcus geothermalis DSM 11300. It holds 29 reactions and 19 genes.
The model file names no subsystems; reactions are grouped by the subsystem or pathway that their identifiers have in BiGG, VMH, KEGG or MetaCyc, so a group may be only a fragment of its pathway.

1. Calcium (Ca+2) transport out via proton antiport (periplasm) (CA2t3pp)
   Calcium [cytosol] + H+ [periplasm] -> H+ [cytosol] + Calcium [periplasm]
   Genes: WP_041220591.1

2. Cuprous Oxidase (Cu+1) (CU1Opp), EC 1.16.3
   4 Cu+ + 4 H+ + O2 -> 4 Cu2+ + 2 H2O  (periplasm)
   Genes: WP_011525975.1 or WP_011526005.1

3. Copper transport in via permease (no H+) (CU2tpp)
   Cu2+ [periplasm] -> Cu2+ [cytosol]

4. Copper (Cu+2) ABC transporter (periplasm) (CU2abcpp), EC 3.6.3.4
   ATP [cytosol] + Cu2+ [cytosol] + H2O [cytosol] -> ADP [cytosol] + H+ [cytosol] + Phosphate [cytosol] + Cu2+ [periplasm]
   Genes: WP_011525820.1 or WP_011526010.1

5. Mercury (Hg+2) ABC transporter (periplasm) (HG2abcpp)
   ATP [cytosol] + H2O [cytosol] + Hg2+ [cytosol] -> ADP [cytosol] + H+ [cytosol] + Phosphate [cytosol] + Hg2+ [periplasm]
   Genes: WP_011525820.1

6. Mercury (Hg+2) transport out via proton antiport (periplasm) (HG2t3pp)
   Hg2+ [cytosol] + H+ [periplasm] -> H+ [cytosol] + Hg2+ [periplasm]
   Genes: WP_011530007.1

7. Potassium transport out via proton antiport (periplasm) (Kt3pp)
   Potassium [cytosol] + H+ [periplasm] -> H+ [cytosol] + Potassium [periplasm]
   Genes: WP_011530291.1

8. Manganese (Mn+2) transport out via proton antiport (periplasm) (MN2t3pp)
   Mn2+ [cytosol] + H+ [periplasm] -> H+ [cytosol] + Mn2+ [periplasm]
   Genes: WP_011529365.1 or WP_011530007.1

9. Sodium proton antiporter (H:NA is 2) (periplasm) (NAt3_2pp)
   Sodium [cytosol] + 2 H+ [periplasm] -> 2 H+ [cytosol] + Sodium [periplasm]
   Genes: WP_011530692.1

10. Sodium transport out via proton antiport (cytoplasm to periplasm) (NAt3pp)
   Sodium [cytosol] + H+ [periplasm] -> H+ [cytosol] + Sodium [periplasm]
   Genes: WP_011529402.1

11. Ammonia reversible transport (periplasm) (NH4tpp)
   Ammonium [periplasm] <-> Ammonium [cytosol]
   Genes: WP_011531174.1 (can also be spontaneous)

12. Nickle (Ni+2) ABC transporter (periplasm) (NI2abcpp), EC 3.6.3.24
   ATP [cytosol] + H2O [cytosol] + Nickel [cytosol] -> ADP [cytosol] + H+ [cytosol] + Phosphate [cytosol] + Nickel [periplasm]
   Genes: WP_011525820.1

13. Nickle (Ni+2) transport out via proton antiport (periplasm) (NI2t3pp)
   Nickel [cytosol] + H+ [periplasm] -> H+ [cytosol] + Nickel [periplasm]
   Genes: WP_011529365.1 or WP_011530007.1

14. O2 transport via diffusion (periplasm) (O2tpp)
   O2 [periplasm] <-> O2 [cytosol]
   Genes: none (spontaneous)

15. Phosphate reversible transport via symport (periplasm) (PIt2rpp)
   H+ [periplasm] + Phosphate [periplasm] <-> H+ [cytosol] + Phosphate [cytosol]
   Genes: WP_011530874.1

16. Phosphate transport via ABC system (uptake, periplasm) (PIuabcpp), EC 3.6.3.27
   ATP [cytosol] + H2O [cytosol] + Phosphate [periplasm] -> ADP [cytosol] + H+ [cytosol] + 2 Phosphate [cytosol]
   Genes: WP_011529792.1 and WP_011529793.1 and WP_011529794.1 and WP_011529795.1

17. Cadmium (Cd+2) ABC transporter (periplasm) (CD2abcpp), EC 3.6.3.46
   ATP [cytosol] + Cadmium [cytosol] + H2O [cytosol] -> ADP [cytosol] + H+ [cytosol] + Phosphate [cytosol] + Cadmium [periplasm]
   Genes: WP_011525820.1

18. Cadmium (+2) transport in via permease (no H+) (CD2tpp)
   Cadmium [periplasm] -> Cadmium [cytosol]

19. Cadmium (Cd+2) transport out via proton antiport (periplasm) (CD2t3pp)
   Cadmium [cytosol] + H+ [periplasm] -> H+ [cytosol] + Cadmium [periplasm]
   Genes: WP_011529365.1 or WP_011530007.1

20. Cobalt (Co+2) ABC transporter (periplasm) (COBALT2abcpp)
   ATP [cytosol] + Co2+ [cytosol] + H2O [cytosol] -> ADP [cytosol] + H+ [cytosol] + Phosphate [cytosol] + Co2+ [periplasm]
   Genes: WP_011525820.1

21. Cobalt transport in via permease (no H+) (COBALT2tpp)
   Co2+ [periplasm] -> Co2+ [cytosol]

22. Cobalt (Co+2) transport out via proton antiport (periplasm) (COBALT2t3pp)
   Co2+ [cytosol] + H+ [periplasm] -> H+ [cytosol] + Co2+ [periplasm]
   Genes: WP_011529365.1 or WP_011530007.1

23. Iron (II) transport via ABC system (periplasm) (FE2abcpp)
   ATP [cytosol] + H2O [cytosol] + Fe2+ [periplasm] -> ADP [cytosol] + Fe2+ [cytosol] + H+ [cytosol] + Phosphate [cytosol]
   Genes: WP_011529931.1 or WP_011530034.1

24. Iron (Fe+2) transport out via proton antiport (periplasm) (FE2t3pp)
   Fe2+ [cytosol] + H+ [periplasm] -> H+ [cytosol] + Fe2+ [periplasm]
   Genes: WP_011530007.1

25. Iron (II) transport in via proton symport (periplasm) (FE2t2pp)
   Fe2+ [periplasm] + H+ [periplasm] -> Fe2+ [cytosol] + H+ [cytosol]
   Genes: WP_011529852.1

26. Ferroxidase (FEROpp), EC 1.16.3.1
   4 Fe2+ + 4 H+ + O2 -> 4 Fe3+ + 2 H2O  (periplasm)
   Genes: WP_011525975.1 or WP_011526005.1

27. Zinc (Zn+2) ABC transporter, efflux (periplasm) (ZN2abcpp), EC 3.6.3.5
   ATP [cytosol] + H2O [cytosol] + Zinc [cytosol] -> ADP [cytosol] + H+ [cytosol] + Phosphate [cytosol] + Zinc [periplasm]
   Genes: WP_011525820.1

28. Zinc transport in via permease (no H+) (ZN2tpp)
   Zinc [periplasm] -> Zinc [cytosol]

29. Zinc (Zn+2) transport out via proton antiport (periplasm) (ZN2t3pp)
   Zinc [cytosol] + H+ [periplasm] -> H+ [cytosol] + Zinc [periplasm]
   Genes: WP_011529365.1 or WP_011530007.1